One subsystem of EMBL GEMs Roseovarius halotolerans CECT 8110, a genome-scale metabolic model of Roseovarius halotolerans CECT 8110: 12 reactions and 16 genes.
The model file names no subsystems; reactions are grouped by the subsystem or pathway that their identifiers have in BiGG, VMH, KEGG or MetaCyc, so a group may be only a fragment of its pathway.

reaction | equation | compartment | EC | gene rule | PMID
Aspartate kinase | L-Aspartate + ATP ⇌ 4-Phospho-L-aspartate + ADP | cytosol | 2.7.2.4 | WP_085817254.1 or WP_085818302.1 | -
Aspartate-semialdehyde dehydrogenase | L-Aspartate 4-semialdehyde + Nicotinamide adenine dinucleotide phosphate + Phosphate ⇌ 4-Phospho-L-aspartate + H+ + Nicotinamide adenine dinucleotide phosphate - reduced | cytosol | 1.2.1.11 | WP_085817315.1 | -
L-allo-threonine dehydrogenase | L-Allo-threonine + Nicotinamide adenine dinucleotide phosphate ⇌ L-2-Amino-3-oxobutanoate + H+ + Nicotinamide adenine dinucleotide phosphate - reduced | cytosol | 1.1.1.381 | WP_085816656.1 | -
Homoserine dehydrogenase (NADPH) | L-Homoserine + Nicotinamide adenine dinucleotide phosphate ⇌ L-Aspartate 4-semialdehyde + H+ + Nicotinamide adenine dinucleotide phosphate - reduced | cytosol | 1.1.1.3 | WP_085816928.1 | -
Dihydrodipicolinate synthase | L-Aspartate 4-semialdehyde + Pyruvate → 2,3-Dihydrodipicolinate + H+ + 2 H2O | cytosol | - | WP_085817131.1 or WP_085817296.1 | -
Dihydrodipicolinate reductase (NADPH) | 2,3-Dihydrodipicolinate + H+ + Nicotinamide adenine dinucleotide phosphate - reduced → Nicotinamide adenine dinucleotide phosphate + 2,3,4,5-Tetrahydrodipicolinate | cytosol | 1.3.1.26 | WP_085817554.1 | -
Tetrahydrodipicolinate succinylase | H2O + Succinyl-CoA + 2,3,4,5-Tetrahydrodipicolinate → Coenzyme A + N-Succinyl-2-L-amino-6-oxoheptanedioate | cytosol | 2.3.1.117 | WP_085817363.1 | -
Succinyldiaminopimelate transaminase | 2-Oxoglutarate + N-Succinyl-LL-2,6-diaminoheptanedioate ⇌ L-Glutamate + N-Succinyl-2-L-amino-6-oxoheptanedioate | cytosol | 2.6.1.17 | WP_085817786.1 or WP_085818800.1 | -
Succinyl-diaminopimelate desuccinylase | H2O + N-Succinyl-LL-2,6-diaminoheptanedioate → LL-2,6-Diaminoheptanedioate + Succinate | cytosol | 3.5.1.18 | WP_085817339.1 or WP_085818224.1 | -
Diaminopimelate epimerase | LL-2,6-Diaminoheptanedioate ⇌ Meso-2,6-Diaminoheptanedioate | cytosol | 5.1.1.7 | WP_085818913.1 | -
Diaminopimelate decarboxylase | Meso-2,6-Diaminoheptanedioate + H+ → CO2 + L-Lysine | cytosol | 4.1.1.20 | WP_085819119.1 | -
Threonine synthase | H2O + O-Phospho-L-homoserine → Phosphate + L-Threonine | cytosol | 4.2.3.1 | WP_085818568.1 | -

Subsystem: Threonine and Lysine Metabolism